Pp3c21_15110 targets
Physcomitrella patens, PlantRegMap

Method: promoter scan with the factor's binding motif, no further support

Genes with the motif in their promoter (306):
Pp3c10_11150 Pp3c10_14450 Pp3c10_20470 Pp3c10_21510 Pp3c10_22890 Pp3c10_460 Pp3c11_17610 Pp3c11_19390 Pp3c11_22137 Pp3c11_23370 Pp3c11_23630 Pp3c11_24013 Pp3c11_2770 Pp3c11_6350 Pp3c11_7461 Pp3c11_7511 Pp3c11_7527 Pp3c11_760 Pp3c11_7620 Pp3c11_7669 Pp3c11_7920 Pp3c11_8780 Pp3c11_9580 Pp3c12_14580 Pp3c12_17130
Pp3c12_18480 Pp3c12_18499 Pp3c12_18500 Pp3c12_3940 Pp3c13_10560 Pp3c13_10840 Pp3c13_11150 Pp3c13_12110 Pp3c13_12520 Pp3c13_12950 Pp3c13_13560 Pp3c13_13680 Pp3c13_14240 Pp3c13_16160 Pp3c13_16600 Pp3c13_21830 Pp3c13_21910 Pp3c13_21970 Pp3c13_21979 Pp3c13_24590 Pp3c13_5211 Pp3c13_7130 Pp3c13_9737 Pp3c14_18590 Pp3c14_23020
Pp3c14_25320 Pp3c14_25780 Pp3c14_25790 Pp3c14_3439 Pp3c14_9130 Pp3c14_9220 Pp3c15_10110 Pp3c15_14390 Pp3c15_14710 Pp3c15_14759 Pp3c15_1570 Pp3c15_19960 Pp3c15_2080 Pp3c15_21130 Pp3c15_22830 Pp3c15_23380 Pp3c15_23440 Pp3c15_3000 Pp3c15_3590 Pp3c15_4630 Pp3c15_4650 Pp3c15_5110 Pp3c16_10039 Pp3c16_12200 Pp3c16_12420
Pp3c16_14600 Pp3c16_14629 Pp3c16_14720 Pp3c16_17669 Pp3c16_17680 Pp3c16_23010 Pp3c16_4060 Pp3c16_4760 Pp3c16_8490 Pp3c16_9850 Pp3c16_9851 Pp3c17_1300 Pp3c17_1430 Pp3c17_15280 Pp3c17_17050 Pp3c17_2149 Pp3c17_23010 Pp3c17_8080 Pp3c18_12020 Pp3c18_12550 Pp3c18_13570 Pp3c18_13650 Pp3c18_13660 Pp3c18_1410 Pp3c18_16730
Pp3c18_18430 Pp3c18_22010 Pp3c18_2250 Pp3c18_7440 Pp3c18_8247 Pp3c18_9720 Pp3c19_13470 Pp3c19_13480 Pp3c19_14430 Pp3c19_1580 Pp3c19_1780 Pp3c19_18500 Pp3c19_18510 Pp3c19_18650 Pp3c19_9970 Pp3c1_11910 Pp3c1_11980 Pp3c1_13280 Pp3c1_16850 Pp3c1_26270 Pp3c1_30380 Pp3c1_33150 Pp3c1_36780 Pp3c1_37040 Pp3c1_3750
Pp3c1_3760 Pp3c1_3770 Pp3c1_38930 Pp3c1_38940 Pp3c1_41780 Pp3c1_4990 Pp3c1_8480 Pp3c20_11430 Pp3c20_11560 Pp3c20_19090 Pp3c20_19960 Pp3c20_22080 Pp3c20_8910 Pp3c20_9520 Pp3c21_13740 Pp3c21_14820 Pp3c21_18060 Pp3c21_20730 Pp3c21_9230 Pp3c22_12920 Pp3c22_1450 Pp3c22_15010 Pp3c22_17160 Pp3c22_17930 Pp3c22_18280
Pp3c22_5640 Pp3c22_580 Pp3c22_6887 Pp3c22_9740 Pp3c22_9910 Pp3c23_10590 Pp3c23_13580 Pp3c23_15570 Pp3c23_21830 Pp3c23_6490 Pp3c23_6720 Pp3c24_12860 Pp3c24_15090 Pp3c24_2380 Pp3c24_7160 Pp3c25_14820 Pp3c25_3070 Pp3c25_6260 Pp3c25_6490 Pp3c26_10910 Pp3c26_1270 Pp3c26_13290 Pp3c26_13480 Pp3c26_1350 Pp3c26_2320
Pp3c26_290 Pp3c26_7990 Pp3c26_8680 Pp3c26_8681 Pp3c27_2130 Pp3c27_4920 Pp3c27_5070 Pp3c27_7000 Pp3c27_8350 Pp3c2_10070 Pp3c2_14410 Pp3c2_17980 Pp3c2_18120 Pp3c2_20570 Pp3c2_20840 Pp3c2_21031 Pp3c2_23500 Pp3c2_25690 Pp3c2_3010 Pp3c2_32300 Pp3c2_37300 Pp3c2_6511 Pp3c2_930 Pp3c2_940 Pp3c3_12760
Pp3c3_15010 Pp3c3_17780 Pp3c3_23220 Pp3c3_25390 Pp3c3_26080 Pp3c3_26530 Pp3c3_27100 Pp3c3_28590 Pp3c3_30140 Pp3c3_30500 Pp3c3_31010 Pp3c3_31490 Pp3c3_32150 Pp3c3_32320 Pp3c3_32730 Pp3c3_35949 Pp3c3_36640 Pp3c3_36960 Pp3c3_36976 Pp3c3_38130 Pp3c3_7430 Pp3c3_880 Pp3c3_884 Pp3c4_10250 Pp3c4_11460
Pp3c4_12290 Pp3c4_1450 Pp3c4_15310 Pp3c4_16800 Pp3c4_20310 Pp3c4_2301 Pp3c4_29550 Pp3c4_30520 Pp3c4_31580 Pp3c4_31840 Pp3c4_6640 Pp3c4_6650 Pp3c4_7440 Pp3c4_8350 Pp3c4_8670 Pp3c5_1470 Pp3c5_1490 Pp3c5_16250 Pp3c5_16270 Pp3c5_25650 Pp3c5_3360 Pp3c5_3370 Pp3c5_6640 Pp3c5_6880 Pp3c5_9500
Pp3c5_960 Pp3c6_14770 Pp3c6_15020 Pp3c6_17010 Pp3c6_18060 Pp3c6_1930 Pp3c6_19540 Pp3c6_21852 Pp3c6_24750 Pp3c6_25360 Pp3c6_26200 Pp3c6_2850 Pp3c6_3420 Pp3c7_12150 Pp3c7_12220 Pp3c7_1540 Pp3c7_18040 Pp3c7_18330 Pp3c7_18490 Pp3c7_18900 Pp3c7_20040 Pp3c7_2130 Pp3c7_22870 Pp3c7_24000 Pp3c7_550
Pp3c7_551 Pp3c7_5660 Pp3c7_7380 Pp3c7_9360 Pp3c8_15740 Pp3c8_230 Pp3c8_23280 Pp3c8_25400 Pp3c8_3110 Pp3c8_970 Pp3c9_11160 Pp3c9_17200 Pp3c9_18680 Pp3c9_23950 Pp3c9_2480 Pp3c9_26070 Pp3c9_3390 Pp3c9_4900 Pp3c9_8300 Pp3s155_40 Pp3s30_10 Pp3s30_1150 Pp3s30_60 Pp3s30_820 Pp3s32_360
Pp3s34_391 Pp3s34_480 Pp3s46_10 Pp3s46_18 Pp3s46_20 Pp3s62_90
